Organism: Lutibacter oceani. Proteins placed by automatic annotation (unreviewed entries).

Sub-pathway: AMP from IMP
Step 1 of 2: adenylosuccinate synthase (EC 6.3.4.4). Genes: purA (BX611_1261, A0A3D9RYJ7)
  IMP + L-aspartate + GTP = N(6)-(1,2-dicarboxyethyl)-AMP + GDP + phosphate + 2 H(+) [RHEA:15753]
Step 2 of 2: adenylosuccinate lyase (EC 4.3.2.2). Genes: BX611_2875 (A0A3D9RTF3)
  (2S)-2-[5-amino-1-(5-phospho-beta-D-ribosyl)imidazole-4-carboxamido]succinate = 5-amino-1-(5-phospho-beta-D-ribosyl)imidazole-4-carboxamide + fumarate [RHEA:23920]
  N(6)-(1,2-dicarboxyethyl)-AMP = fumarate + AMP [RHEA:16853]

Pathway: AMP biosynthesis via de novo pathway (purine metabolism) in Lutibacter oceani.
